Urate degradation in Paraburkholderia polaris

Class: Purine metabolism. Proteins placed by automatic annotation (unreviewed entries).

Sub-pathway: (S)-allantoin from urate
Step 3 of 3: 2-oxo-4-hydroxy-4-carboxy-5-ureidoimidazoline decarboxylase (EC 4.1.1.97). Genes: uraD (HHL24_32875, A0A848INM0)
  5-hydroxy-2-oxo-4-ureido-2,5-dihydro-1H-imidazole-5-carboxylate + H(+) = (S)-allantoin + CO2 [RHEA:26301]
